Hydrogen sulfide biosynthesis in Nonomuraea phyllanthi

Class: Sulfur metabolism. Proteins placed by automatic annotation (unreviewed entries).

Sub-pathway: sulfite from sulfate
Step 2 of 3: adenylyl-sulfate kinase (EC 2.7.1.25). Genes: cysC (FH608_031450, A0A5C4VID9)
  adenosine 5'-phosphosulfate + ATP = 3'-phosphoadenylyl sulfate + ADP + H(+) [RHEA:24152]
